Carbon fixation in photosynthetic organisms - Kribbella qitaiheensis
KEGG pathway kqi00710
Organism: Kribbella qitaiheensis (Prokaryotes > Bacteria > Actinomycetota > Kribbella)
Derived from the reference map by orthology, which does not show that the pathway is active here.
Class: Metabolism > Energy metabolism

CAM (Crassulacean acid metabolism), dark (module M00168, complete in this genome):
Step 1: Phosphoenolpyruvate + CO2 => Oxaloacetate. Orthophosphate + Oxaloacetate <=> H2O + Phosphoenolpyruvate + CO2 (R00345, EC 4.1.1.31). Catalysed by phosphoenolpyruvate carboxylase: F1D05_27130.
Step 2: Oxaloacetate => (S)-Malate. (S)-Malate + NAD+ <=> Oxaloacetate + NADH + H+ (R00342, EC 1.1.1.37). Catalysed by malate dehydrogenase: F1D05_26230.

Further reactions:
* 3-Phospho-D-glyceroyl phosphate => D-Glyceraldehyde 3-phosphate. D-Glyceraldehyde 3-phosphate + Orthophosphate + NAD+ <=> 3-Phospho-D-glyceroyl phosphate + NADH + H+ (R01061, EC 1.2.1.12). Catalysed by glyceraldehyde 3-phosphate dehydrogenase (phosphorylating): gap (F1D05_02405), gap (F1D05_03310).
* D-Glyceraldehyde 3-phosphate <=> Glycerone phosphate (R01015, EC 5.3.1.1). Catalysed by triosephosphate isomerase (TIM): F1D05_03320.
* D-Glyceraldehyde 3-phosphate + Glycerone phosphate => D-Fructose 1,6-bisphosphate. D-Fructose 1,6-bisphosphate <=> Glycerone phosphate + D-Glyceraldehyde 3-phosphate (R01068, EC 4.1.2.13). Catalysed by fructose-bisphosphate aldolase, class II: F1D05_13950, fbaA (F1D05_18410).
* D-Erythrose 4-phosphate + Glycerone phosphate => Sedoheptulose 1,7-bisphosphate. Sedoheptulose 1,7-bisphosphate <=> Glycerone phosphate + D-Erythrose 4-phosphate (R01829, EC 4.1.2.13). Catalysed by fructose-bisphosphate aldolase, class II: F1D05_13950, fbaA.
* D-Ribose 5-phosphate <=> D-Ribulose 5-phosphate (R01056, EC 5.3.1.6). Catalysed by ribose 5-phosphate isomerase B: F1D05_31180.
* D-Xylulose 5-phosphate => D-Ribulose 5-phosphate. D-Ribulose 5-phosphate <=> D-Xylulose 5-phosphate (R01529, EC 5.1.3.1). Catalysed by ribulose-phosphate 3-epimerase: rpe (F1D05_08570).
* Pyruvate => Phosphoenolpyruvate. ATP + Pyruvate + Orthophosphate <=> AMP + Phosphoenolpyruvate + Diphosphate (R00206, EC 2.7.9.1). Catalysed by pyruvate, orthophosphate dikinase: F1D05_32400.

Modules complete in this genome:
* CAM (Crassulacean acid metabolism), dark (M00168)
